A KEGG organism pathway
Organism: Geobacter pickeringii (Prokaryotes > Bacteria > Thermodesulfobacteriota > Geobacter)
Derived from the reference map by orthology, which does not show that the pathway is active here.

[Reaction sequence 1 (genes listed for only part of it)]
(1) Benzoyl-CoA => Cyclohexa-1,5-diene-1-carbonyl-CoA. Reaction R02451 or R10961. No gene is listed for this step.
(2) Cyclohexa-1,5-diene-1-carbonyl-CoA <=> 6-Hydroxycyclohex-1-ene-1-carbonyl-CoA. Cyclohexa-1,5-diene-1-carbonyl-CoA + H2O <=> 6-Hydroxycyclohex-1-ene-1-carbonyl-CoA (R05597, EC 4.2.1.100). Catalysed by cyclohexa-1,5-dienecarbonyl-CoA hydratase: GPICK_09515.
(3) 6-Hydroxycyclohex-1-ene-1-carbonyl-CoA => 6-Oxocyclohex-1-ene-1-carbonyl-CoA. 6-Hydroxycyclohex-1-ene-1-carbonyl-CoA + NAD+ <=> 6-Oxocyclohex-1-ene-1-carbonyl-CoA + NADH + H+ (R05581, EC 1.1.1.368). Catalysed by 6-hydroxycyclohex-1-ene-1-carbonyl-CoA dehydrogenase: GPICK_09520.
(4) 6-Oxocyclohex-1-ene-1-carbonyl-CoA => 3-Hydroxypimeloyl-CoA. 6-Oxocyclohex-1-ene-1-carbonyl-CoA + 2 H2O <=> 3-Hydroxypimeloyl-CoA (R05594, EC 3.7.1.21). Catalysed by 6-oxocyclohex-1-ene-carbonyl-CoA hydrolase: GPICK_09460.

[Further reactions]
* Cyclohexane-1-carboxylate => Cyclohexane-1-carbonyl-CoA. Succinyl-CoA + Cyclohexane-1-carboxylate <=> Succinate + Cyclohexane-1-carbonyl-CoA (R13299, EC 2.3.1.315). Catalysed by succinyl-CoA:cyclohexane-1-carboxylate CoA transferase: GPICK_09305, GPICK_16205.
* 2-Hydroxymuconate <=> gamma-Oxalocrotonate (R03966, EC 5.3.2.6). Catalysed by 4-oxalocrotonate tautomerase: GPICK_14000.
* Glutaryl-CoA => Crotonoyl-CoA. Glutaryl-CoA + Electron-transferring flavoprotein <=> Crotonoyl-CoA + Reduced electron-transferring flavoprotein + CO2 (R02488, EC 1.3.8.6). Catalysed by glutaryl-CoA dehydrogenase: GPICK_09380.
* (S)-3-Hydroxybutanoyl-CoA => Acetoacetyl-CoA. (S)-3-Hydroxybutanoyl-CoA + NADP+ <=> Acetoacetyl-CoA + NADPH + H+ (R01976, EC 1.1.1.157). Catalysed by 3-hydroxybutyryl-CoA dehydrogenase: GPICK_09370, GPICK_16155.
* Acetoacetyl-CoA => Acetyl-CoA. 2 Acetyl-CoA <=> CoA + Acetoacetyl-CoA (R00238, EC 2.3.1.9). Catalysed by acetyl-CoA C-acetyltransferase: GPICK_09375, GPICK_16160.

Name of this pathway: Benzoate degradation - Geobacter pickeringii
KEGG pathway gpi00362
Class: Metabolism > Xenobiotics biodegradation and metabolism
